1,4-dihydroxy-2-naphthoate biosynthesis in Fulvivirga imtechensis AK7

Class: Quinol/quinone metabolism. Proteins placed by automatic annotation (unreviewed entries).

Sub-pathway: 1,4-dihydroxy-2-naphthoate from chorismate
Step 6 of 7: 1,4-dihydroxy-2-naphthoyl-CoA synthase (EC 4.1.3.36). Genes: menB (C900_04830, L8JLB3)
  2-succinylbenzoyl-CoA + H(+) = 1,4-dihydroxy-2-naphthoyl-CoA + H2O [RHEA:26562]
